Murein Biosynthesis in Demequina aurantiaca NBRC 106265
Subsystem of EMBL GEMs Demequina aurantiaca NBRC 106265, a genome-scale metabolic model of Demequina aurantiaca NBRC 106265. It holds 10 reactions and 4 genes.
The model file names no subsystems; reactions are grouped by the subsystem or pathway that their identifiers have in BiGG, VMH, KEGG or MetaCyc, so a group may be only a fragment of its pathway.

1. Murein D,D-carboxypeptidase (murein5p3p) (periplasm) (MDDCP5pp), EC 3.4.16.4
   H2O + Two linked disacharide pentapeptide and tripeptide murein units (uncrosslinked, middle of chain) → D-Alanine + Two linked disacharide tetrapeptide and tripeptide murein units (uncrosslinked, middle of chain)  (periplasm)
   Genes: WP_084626485.1

2. Murein polymerizing transglycosylase (MPTG)
   2 Undecaprenyl-diphospho-N-acetylmuramoyl-(N-acetylglucosamine)-L-ala-D-glu-meso-2,6-diaminopimeloyl-D-ala-D-ala [cytosol] → 2 H+ [cytosol] + 2 Undecaprenyl diphosphate [cytosol] + Two linked disacharide pentapeptide murein units (uncrosslinked, middle of chain) [periplasm]
   Genes: WP_061963274.1 or WP_061964972.1

3. Murein crosslinking transpeptidase 1A:(A2pm->D-ala) (periplasm) (MCTP1App)
   Two linked disacharide pentapeptide murein units (uncrosslinked, middle of chain) → D-Alanine + Two disacharide linked murein units, pentapeptide crosslinked tetrapeptide (A2pm->D-ala) (middle of chain)  (periplasm)
   Genes: WP_061963224.1

4. Murein D,D-carboxypeptidase (murein5px4p) (periplasm) (MDDCP1pp), EC 3.4.16.4
   H2O + Two disacharide linked murein units, pentapeptide crosslinked tetrapeptide (A2pm->D-ala) (middle of chain) → D-Alanine + Two disacharide linked murein units, tetrapeptide corsslinked tetrapeptide (A2pm->D-ala) (middle of chain)  (periplasm)
   Genes: WP_084626485.1

5. Murein crosslinking transpeptidase 1B:(A2pm->A2pm) (periplasm) (MCTP1Bpp)
   Two linked disacharide pentapeptide murein units (uncrosslinked, middle of chain) → D-Alanyl-D-alanine + Two disacharide linked murein units, pentapeptide corsslinked tripeptide (A2pm->A2pm) (middle of chain)  (periplasm)
   Genes: WP_061963224.1

6. Murein D,D-carboxypeptidase (murein5p5p) (periplasm) (MDDCP3pp), EC 3.4.16.4
   H2O + Two linked disacharide pentapeptide murein units (uncrosslinked, middle of chain) → D-Alanine + Two linked disacharide pentapeptide and tetrapeptide murein units (uncrosslinked, middle of chain)  (periplasm)
   Genes: WP_084626485.1

7. Murein D,D-carboxypeptidase (murein5p4p) (periplasm) (MDDCP4pp), EC 3.4.16.4
   H2O + Two linked disacharide pentapeptide and tetrapeptide murein units (uncrosslinked, middle of chain) → D-Alanine + Two linked disacharide tetrapeptide murein units (uncrosslinked, middle of chain)  (periplasm)
   Genes: WP_084626485.1

8. Murein polymerizing transglycosylase 2 (three linked units) (MPTG2)
   Undecaprenyl-diphospho-N-acetylmuramoyl-(N-acetylglucosamine)-L-ala-D-glu-meso-2,6-diaminopimeloyl-D-ala-D-ala [cytosol] + Two linked disacharide pentapeptide murein units (uncrosslinked, middle of chain) [periplasm] → H+ [cytosol] + Undecaprenyl diphosphate [cytosol] + Three linked disacharide pentapeptide murein units (uncrosslinked, middle of chain) [periplasm]

9. Murein crosslinking transpeptidase 1A:(A2pm->D-ala) (periplasm) (MCTP2App)
   Three linked disacharide pentapeptide murein units (uncrosslinked, middle of chain) → 2 D-Alanine + Three disacharide linked murein units (pentapeptide crosslinked tetrapeptide (A2pm->D-ala) tetrapeptide corsslinked tetrapeptide (A2pm->D-ala)) (middle of chain)  (periplasm)
   Genes: WP_061963224.1

10. Murein D,D-carboxypeptidase (murein5px4px4p) (periplasm) (MDDCP2pp), EC 3.4.16.4
   H2O + Three disacharide linked murein units (pentapeptide crosslinked tetrapeptide (A2pm->D-ala) tetrapeptide corsslinked tetrapeptide (A2pm->D-ala)) (middle of chain) → D-Alanine + Three disacharide linked murein units (tetrapeptide crosslinked tetrapeptide (A2pm->D-ala) & tetrapeptide corsslinked tetrapeptide (A2pm->D-ala)) (middle of chain)  (periplasm)
   Genes: WP_084626485.1

Genes: WP_061963224.1, WP_084626485.1, WP_061963274.1, WP_061964972.1